MapMan bin: DNA damage response > DNA damage sensing and signalling > DNA damage checkpoint activation > ATR-ATRIP DNA damage sensor complex > kinase co-activator component ATRIP
Species: Oryza sativa Kitaake
Database: MapMan bin assignment (PLAZA 5.0)
Identifier: 14.1.3.1.2
Parent bin: DNA damage response > DNA damage sensing and signalling > DNA damage checkpoint activation > ATR-ATRIP DNA damage sensor complex

Genes assigned to this bin (1):
- OsKitaake02g023500
